# NRXN3
Organism: Macaca mulatta

Ligands in cell-cell communication lists:
1. ADGRL1: listed by ConnectomeDB2025; inferred from the human pair; PMID 22262843
2. C1QL2: listed by ConnectomeDB2025; inferred from the human pair; PMID 38358390
3. CBLN1: listed by ConnectomeDB2025; inferred from the human pair; PMID 36205393
4. CBLN2: listed by ConnectomeDB2025; inferred from the human pair; PMID 36205393
5. CLSTN3: listed by ConnectomeDB2025; inferred from the human pair; PMID 32434929
6. DAG1: listed by ConnectomeDB2025; inferred from the human pair; PMID 36997523
7. LRRTM1: listed by ConnectomeDB2025; inferred from the human pair; PMID 20519524
8. LRRTM2: listed by ConnectomeDB2025; inferred from the human pair; PMID 20519524
9. NLGN1: listed by ConnectomeDB2025; inferred from the human pair; PMID 8576240
10. NLGN2: listed by ConnectomeDB2025; inferred from the human pair; PMID 8576240
11. NLGN3 (Neuroligin-3 (Fragment)): listed by ConnectomeDB2025; inferred from the human pair; PMID 8576240
12. NXPH1 (Neurexophilin-1 (Fragment)): listed by ConnectomeDB2025; inferred from the human pair; PMID 31566781, 9856994
13. NXPH3 (Neurexophilin-3 (Fragment)): listed by ConnectomeDB2025; inferred from the human pair; PMID 31566781, 9856994